Organism: Saccharopolyspora terrae. Proteins placed by automatic annotation (unreviewed entries).

Sub-pathway: (R)-pantoate from 3-methyl-2-oxobutanoate
Step 1 of 2: 3-methyl-2-oxobutanoate hydroxymethyltransferase (EC 2.1.2.11). Genes: panB (E1181_20100, A0A4R4VF63)
  (6R)-5,10-methylene-5,6,7,8-tetrahydrofolate + 3-methyl-2-oxobutanoate + H2O = 2-dehydropantoate + (6S)-5,6,7,8-tetrahydrofolate [RHEA:11824]
Step 2 of 2: 2-dehydropantoate 2-reductase (EC 1.1.1.169). Genes: E1181_04835 (A0A4R4W0Q1), E1181_02485 (A0A4R4WA00)
  (R)-pantoate + NADP(+) = 2-dehydropantoate + NADPH + H(+) [RHEA:16233]

Sub-pathway: beta-alanine from L-aspartate
Step 1 of 1: aspartate 1-decarboxylase (EC 4.1.1.11). Genes: panD (E1181_13175, A0A4V6PCP2)
  L-aspartate + H(+) = beta-alanine + CO2 [RHEA:19497]

Sub-pathway: (R)-pantothenate from (R)-pantoate and beta-alanine
Step 1 of 1: pantoate--beta-alanine ligase (AMP-forming) (EC 6.3.2.1). Genes: panC (E1181_13180, A0A4R4VQ93)
  (R)-pantoate + beta-alanine + ATP = (R)-pantothenate + AMP + diphosphate + H(+) [RHEA:10912]

Pathway: (R)-pantothenate biosynthesis (cofactor biosynthesis) in Saccharopolyspora terrae.
